Map1a
Organism: Mus musculus (translated from human by orthology)
Identifier: A2ARP8

Regulation collected from pathway and interaction resources:
1. Dlg4 (MAGUK scaffold protein DLG4) activates Map1a [CA1, Cui2007, HINT, HPRD, Lit-BM-17, Wang; PMID 9786987, 11925566]
2. Atm (Serine-protein kinase ATM) acts on Map1a [SPIKE; PMID 17525332]
3. Dyrk1a (Dual specificity tyrosine-phosphorylation-regulated kinase 1A) activates Map1a [SIGNOR; PMID 22514676]
4. Signalling regulators without a cited paper, each acts on Map1a: Mapk1 [iPTMnet]
5. Ar (Androgen receptor) regulates transcription of Map1a [HTRIdb; PMID 20610535]
6. Rfx1 (MHC class II regulatory factor RFX1) represses transcription of Map1a [ExTRI, NTNU.Curated, TRRUST, DoRothEA confidence D; PMID 12411430]
7. Rfx3 (Transcription factor RFX3) represses transcription of Map1a [TRRUST, DoRothEA confidence D; PMID 12411430]
8. Binding partners, no direction known: Cacnb4 [HPRD, SPIKE; PMID 16525042, 17145710]; Disc1 [HPRD, Lit-BM-17, SPIKE; PMID 12812986, 17145710]; Grb2 [SPIKE; PMID 20936779]; Map1lc3a [HPRD, SPIKE; PMID 2470876, 7908909, 20562859]; Map1lc3b [HINT, SPIKE; PMID 18083104, 20562859, 35271311]; Rhob [HINT, InnateDB, SPIKE; PMID 18056259, 19637314]; Tubb5 [Cui2007, HPRD, Wang; PMID 11278895]